Fatty acid biosynthesis in Ferrimicrobium acidiphilum DSM 19497

Class: Lipid metabolism. Proteins placed by automatic annotation (unreviewed entries).

Member: beta-ketoacyl-[acyl-carrier-protein] synthase III (EC 2.3.1.180). Genes: fabH (FEAC_23190, A0A0D8FRN1)
  malonyl-[ACP] + acetyl-CoA + H(+) = 3-oxobutanoyl-[ACP] + CO2 + CoA [RHEA:12080]
Other members. Genes: acpP2 (FEAC_23210, A0A0D8FUJ8), acpP1 (FEAC_07980, A0A0D8FWQ1)
